Organism: Micromonas commoda
Source: MapMan bin assignment (PLAZA 5.0)

MRNA polyadenylation (13):
MCO01G234, MCO01G235, MCO03G011, MCO04G412, MCO04G421, MCO07G203, MCO07G456, MCO08G311, MCO09G184, MCO09G465, MCO13G265, MCO14G516, MCO14G537

SnRNA maturation (1):
MCO04G421

MapMan bin: RNA processing > RNA 3'-end processing
Identifier: 16.3
Parent bin: RNA processing
Child terms with annotated genes: RNA processing > RNA 3'-end processing > mRNA polyadenylation (13); RNA processing > RNA 3'-end processing > snRNA maturation (1)
